A KEGG organism pathway
Organism: Amycolatopsis cynarae (Prokaryotes > Bacteria > Actinomycetota > Amycolatopsis)
The steps and any description are KEGG's general ones. This genome's genes are matched to them by orthology.
Only part of this genome's gene assignments is listed here.

## Reactions
* L-Tyrosine => L-Tyrosyl-tRNA(Tyr). ATP + L-Tyrosine + tRNA(Tyr) <=> AMP + Diphosphate + L-Tyrosyl-tRNA(Tyr) (R02918, EC 6.1.1.1). Catalysed by tyrosyl-tRNA synthetase: tyrS (ORV05_09745).
* L-Alanine => L-Alanyl-tRNA. ATP + L-Alanine + tRNA(Ala) <=> AMP + Diphosphate + L-Alanyl-tRNA (R03038, EC 6.1.1.7). Catalysed by alanyl-tRNA synthetase: alaS (ORV05_18985).
* L-Arginine => L-Arginyl-tRNA(Arg). ATP + L-Arginine + tRNA(Arg) <=> AMP + Diphosphate + L-Arginyl-tRNA(Arg) (R03646, EC 6.1.1.19). Catalysed by arginyl-tRNA synthetase: argS (ORV05_26520), argS (ORV05_34390).
* L-Asparaginyl-tRNA(Asn) => L-Aspartyl-tRNA(Asn). L-Asparaginyl-tRNA(Asn) + L-Glutamate + Orthophosphate + ADP <=> L-Aspartyl-tRNA(Asn) + L-Glutamine + ATP + H2O (R04212, EC 6.3.5.6). Catalysed by aspartyl-tRNA(Asn)/glutamyl-tRNA(Gln) amidotransferase subunit B: gatB (ORV05_25780); aspartyl-tRNA(Asn)/glutamyl-tRNA(Gln) amidotransferase subunit C: gatC (ORV05_25790).
* L-Cysteine => L-Cysteinyl-tRNA(Cys). ATP + L-Cysteine + tRNA(Cys) <=> AMP + Diphosphate + L-Cysteinyl-tRNA(Cys) (R03650, EC 6.1.1.16). Catalysed by cysteinyl-tRNA synthetase: cysS (ORV05_35840).
* Glutaminyl-tRNA => L-Glutamyl-tRNA(Gln). Glutaminyl-tRNA + L-Glutamate + Orthophosphate + ADP <=> L-Glutamyl-tRNA(Gln) + L-Glutamine + ATP + H2O (R03905, EC 6.3.5.7). Catalysed by aspartyl-tRNA(Asn)/glutamyl-tRNA(Gln) amidotransferase subunit B: gatB; aspartyl-tRNA(Asn)/glutamyl-tRNA(Gln) amidotransferase subunit C: gatC.
* Glycine => Glycyl-tRNA(Gly). ATP + Glycine + tRNA(Gly) <=> AMP + Diphosphate + Glycyl-tRNA(Gly) (R03654, EC 6.1.1.14). Catalysed by glycyl-tRNA synthetase: ORV05_23825.
* L-Histidine => L-Histidyl-tRNA(His). ATP + L-Histidine + tRNA(His) <=> AMP + Diphosphate + L-Histidyl-tRNA(His) (R03655, EC 6.1.1.21). Catalysed by histidyl-tRNA synthetase: hisS (ORV05_29330).
* L-Isoleucine => L-Isoleucyl-tRNA(Ile). ATP + L-Isoleucine + tRNA(Ile) <=> AMP + Diphosphate + L-Isoleucyl-tRNA(Ile) (R03656, EC 6.1.1.5). Catalysed by isoleucyl-tRNA synthetase: ileS (ORV05_21890).
* L-Leucine => L-Leucyl-tRNA. ATP + L-Leucine + tRNA(Leu) <=> AMP + Diphosphate + L-Leucyl-tRNA (R03657, EC 6.1.1.4). Catalysed by leucyl-tRNA synthetase: leuS (ORV05_32980).
* L-Lysine => L-Lysyl-tRNA. ATP + L-Lysine + tRNA(Lys) <=> AMP + Diphosphate + L-Lysyl-tRNA (R03658, EC 6.1.1.6). Catalysed by lysyl-tRNA synthetase, class II: ORV05_31500.
* L-Methionyl-tRNA + 10-Formyltetrahydrofolate <=> Tetrahydrofolate + N-Formylmethionyl-tRNA (R03940, EC 2.1.2.9). Catalysed by methionyl-tRNA formyltransferase: fmt (ORV05_18785).
* L-Phenylalanine => L-Phenylalanyl-tRNA(Phe). ATP + L-Phenylalanine + tRNA(Phe) <=> AMP + Diphosphate + L-Phenylalanyl-tRNA(Phe) (R03660, EC 6.1.1.20). Catalysed by phenylalanyl-tRNA synthetase alpha chain: pheS (ORV05_09665); phenylalanyl-tRNA synthetase beta chain: pheT (ORV05_09670).
* L-Serine => L-Seryl-tRNA(Ser). ATP + L-Serine + tRNA(Ser) <=> AMP + Diphosphate + L-Seryl-tRNA(Ser) (R03662, EC 6.1.1.11). Catalysed by seryl-tRNA synthetase: serS (ORV05_31895).
* L-Threonine => L-Threonyl-tRNA(Thr). ATP + L-Threonine + tRNA(Thr) <=> AMP + Diphosphate + L-Threonyl-tRNA(Thr) (R03663, EC 6.1.1.3). Catalysed by threonyl-tRNA synthetase: thrS (ORV05_17260), thrS (ORV05_21115).
* L-Tryptophan => L-Tryptophanyl-tRNA(Trp). ATP + L-Tryptophan + tRNA(Trp) <=> AMP + Diphosphate + L-Tryptophanyl-tRNA(Trp) (R03664, EC 6.1.1.2). Catalysed by tryptophanyl-tRNA synthetase: trpS (ORV05_02700), trpS (ORV05_29565).
* L-Valine => L-Valyl-tRNA(Val). ATP + L-Valine + tRNA(Val) <=> AMP + Diphosphate + L-Valyl-tRNA(Val) (R03665, EC 6.1.1.9). Catalysed by valyl-tRNA synthetase: valS (ORV05_00895).
* L-Aspartate => L-Aspartyl-tRNA(Asp). tRNA(Asp) + L-Aspartate + ATP <=> L-Aspartyl-tRNA(Asp) + Diphosphate + AMP (R05577, EC 6.1.1.12). Catalysed by aspartyl-tRNA synthetase: aspS (ORV05_19030).
* L-Serine => L-Seryl-tRNA(Sec). ATP + L-Serine + tRNA(Sec) <=> AMP + Diphosphate + L-Seryl-tRNA(Sec) (R08218, EC 6.1.1.11). Catalysed by seryl-tRNA synthetase: serS.
* L-Seryl-tRNA(Sec) => L-Selenocysteinyl-tRNA(Sec). L-Seryl-tRNA(Sec) + Selenophosphoric acid <=> L-Selenocysteinyl-tRNA(Sec) + Orthophosphate (R08219, EC 2.9.1.1). Catalysed by L-seryl-tRNA(Ser) seleniumtransferase: selA (ORV05_36070).

## Other genes on the map
* ORV05_34675: tRNA-Asp [K14221]

Name of this pathway: Aminoacyl-tRNA biosynthesis - Amycolatopsis cynarae
KEGG pathway acyn00970
Class: Genetic Information Processing > Translation
